Molybdopterin biosynthesis in Neptunicella marina

Class: Cofactor biosynthesis. Proteins placed by automatic annotation (unreviewed entries).

Member: molybdopterin synthase (EC 2.8.1.12). Genes: moaE (H8B19_16075, A0A8J6IY02)
  2 [molybdopterin-synthase sulfur-carrier protein]-C-terminal-Gly-aminoethanethioate + cyclic pyranopterin phosphate + H2O = molybdopterin + 2 [molybdopterin-synthase sulfur-carrier protein]-C-terminal Gly-Gly + 2 H(+) [RHEA:26333]
Member: molybdopterin molybdotransferase (EC 2.10.1.1). Genes: moeA (H8B19_05295, A0A8J6ITG4)
  adenylyl-molybdopterin + molybdate = Mo-molybdopterin + AMP + H(+) [RHEA:35047]
Member: GTP 3',8-cyclase (EC 4.1.99.22). Genes: moaA (H8B19_09810, A0A8J6M4N6)
  GTP + AH2 + S-adenosyl-L-methionine = (8S)-3',8-cyclo-7,8-dihydroguanosine 5'-triphosphate + 5'-deoxyadenosine + L-methionine + A + H(+) [RHEA:49576]
Member: cyclic pyranopterin monophosphate synthase (EC 4.6.1.17). Genes: moaC (H8B19_16065, A0A8J6M0U7)
  (8S)-3',8-cyclo-7,8-dihydroguanosine 5'-triphosphate = cyclic pyranopterin phosphate + diphosphate [RHEA:49580]
Other members. Genes: moaD (H8B19_16070, A0A8J6IU30), moaB (H8B19_16060, A0A8J6M3E4)
